One subsystem of EMBL GEMs Luminiphilus syltensis NOR5 1B, a genome-scale metabolic model of Luminiphilus syltensis NOR5 1B: 11 reactions and 10 genes.
The model file names no subsystems; reactions are grouped by the subsystem or pathway that their identifiers have in BiGG, VMH, KEGG or MetaCyc, so a group may be only a fragment of its pathway.

- D-Glucose 6-phosphate + Nicotinamide adenine dinucleotide phosphate <=> 6-phospho-D-glucono-1,5-lactone + H+ + Nicotinamide adenine dinucleotide phosphate - reduced in the cytosol. Glucose 6-phosphate dehydrogenase (EC 1.1.1.49), encoded by WP_009019116.1.
- 6-phospho-D-glucono-1,5-lactone + H2O => 6-Phospho-D-gluconate + H+ in the cytosol. 6-phosphogluconolactonase (EC 3.1.1.31), encoded by WP_009019425.1.
- 6-Phospho-D-gluconate => 2-Dehydro-3-deoxy-D-gluconate 6-phosphate + H2O in the cytosol. 6-phosphogluconate dehydratase (EC 4.2.1.12), encoded by WP_009020204.1 or WP_009020271.1.
- 2-Dehydro-3-deoxy-D-gluconate 6-phosphate => Glyceraldehyde 3-phosphate + Pyruvate in the cytosol. 2-dehydro-3-deoxy-phosphogluconate aldolase (EC 4.1.2.55), encoded by WP_050759446.1.
- Glyceraldehyde 3-phosphate + Sedoheptulose 7-phosphate <=> D-Erythrose 4-phosphate + D-Fructose 6-phosphate in the cytosol. Transaldolase (EC 2.2.1.2), encoded by WP_009021366.1.
- D-Erythrose 4-phosphate + D-Xylulose 5-phosphate <=> D-Fructose 6-phosphate + Glyceraldehyde 3-phosphate in the cytosol. Transketolase (EC 2.2.1.1), encoded by WP_009019373.1.
- Alpha-D-Ribose 5-phosphate + D-Xylulose 5-phosphate <=> Glyceraldehyde 3-phosphate + Sedoheptulose 7-phosphate in the cytosol. Transketolase (EC 2.2.1.1), encoded by WP_009019373.1.
- D-Glucose 6-phosphate <=> Beta D glucose 6 phosphate in the cytosol. Glucose 6 phosphate isomerase (EC 5.3.1.9), encoded by WP_009018984.1.
- Nicotinamide adenine dinucleotide phosphate + Beta D glucose 6 phosphate => 6-phospho-D-glucono-1,5-lactone + H+ + Nicotinamide adenine dinucleotide phosphate - reduced in the cytosol. Beta-D-Glucose-6-phosphate NADP+ 1-oxoreductase (EC 1.1.1.49), encoded by WP_009019116.1.
- Alpha-D-Ribose 5-phosphate <=> D-Ribulose 5-phosphate in the cytosol. Ribose-5-phosphate isomerase (EC 5.3.1.6), encoded by WP_009021713.1.
- D-Ribulose 5-phosphate <=> D-Xylulose 5-phosphate in the cytosol. Ribulose 5-phosphate 3-epimerase (EC 5.1.3.1), encoded by WP_009018836.1.

Genes: WP_050759446.1, WP_009020204.1, WP_009020271.1, WP_009019116.1, WP_009018984.1, WP_009019425.1, WP_009018836.1, WP_009021713.1, WP_009021366.1, WP_009019373.1

Subsystem: Pentose phosphate pathway